# Folate biosynthesis - Eikenella exigua
KEGG pathway eex00790
Organism: Eikenella exigua (Prokaryotes > Bacteria > Betaproteobacteria > Eikenella)
The steps and any description are KEGG's general ones. This genome's genes are matched to them by orthology.
Class: Metabolism > Metabolism of cofactors and vitamins

## Tetrahydrofolate biosynthesis, GTP => THF (module M00126, complete in this genome)
1) GTP => Formamidopyrimidine nucleoside triphosphate. GTP + H2O <=> Formamidopyrimidine nucleoside triphosphate (R00428, EC 3.5.4.16). Catalysed by GTP cyclohydrolase IB: EZJ17_06970.
2) Formamidopyrimidine nucleoside triphosphate => 2,5-Diaminopyrimidine nucleoside triphosphate. Formamidopyrimidine nucleoside triphosphate + H2O <=> 2,5-Diaminopyrimidine nucleoside triphosphate + Formate (R05046, EC 3.5.4.16). Catalysed by GTP cyclohydrolase IB: EZJ17_06970.
3) 2,5-Diaminopyrimidine nucleoside triphosphate <=> 2,5-Diamino-6-(5'-triphosphoryl-3',4'-trihydroxy-2'-oxopentyl)-amino-4-oxopyrimidine (R05048, EC 3.5.4.16). Catalysed by GTP cyclohydrolase IB: EZJ17_06970.
4) 2,5-Diamino-6-(5'-triphosphoryl-3',4'-trihydroxy-2'-oxopentyl)-amino-4-oxopyrimidine => 7,8-Dihydroneopterin 3'-triphosphate. 7,8-Dihydroneopterin 3'-triphosphate + H2O <=> 2,5-Diamino-6-(5'-triphosphoryl-3',4'-trihydroxy-2'-oxopentyl)-amino-4-oxopyrimidine (R04639, EC 3.5.4.16). Catalysed by GTP cyclohydrolase IB: EZJ17_06970.
5) 7,8-Dihydroneopterin 3'-triphosphate => Dihydroneopterin phosphate. 7,8-Dihydroneopterin 3'-triphosphate + H2O <=> Dihydroneopterin phosphate + Diphosphate (R04638, EC 3.6.1.67). Catalysed by dihydroneopterin triphosphate diphosphatase: nudB (EZJ17_00750).
6) Dihydroneopterin phosphate => 7,8-Dihydroneopterin. Reaction R04621. No gene is listed for this step.
7) 7,8-Dihydroneopterin => 6-(Hydroxymethyl)-7,8-dihydropterin. 7,8-Dihydroneopterin <=> Glycolaldehyde + 6-(Hydroxymethyl)-7,8-dihydropterin (R03504, EC 4.1.2.25). Catalysed by 7,8-dihydroneopterin aldolase/epimerase/oxygenase: folB (EZJ17_01785).
8) 6-(Hydroxymethyl)-7,8-dihydropterin => 6-Hydroxymethyl-7,8-dihydropterin diphosphate. ATP + 6-(Hydroxymethyl)-7,8-dihydropterin <=> AMP + 6-Hydroxymethyl-7,8-dihydropterin diphosphate (R03503, EC 2.7.6.3). Catalysed by 2-amino-4-hydroxy-6-hydroxymethyldihydropteridine diphosphokinase: folK (EZJ17_05735).
9) From the product of step 7: 6-(Hydroxymethyl)-7,8-dihydropterin => Dihydropteroate. 6-(Hydroxymethyl)-7,8-dihydropterin + 4-Aminobenzoate <=> Dihydropteroate + H2O (R03066, EC 2.5.1.15). Catalysed by dihydropteroate synthase: folP (EZJ17_05830).
10) From the product of step 8: 6-Hydroxymethyl-7,8-dihydropterin diphosphate => Dihydropteroate. 6-Hydroxymethyl-7,8-dihydropterin diphosphate + 4-Aminobenzoate <=> Diphosphate + Dihydropteroate (R03067, EC 2.5.1.15). Catalysed by dihydropteroate synthase: folP.
11) Dihydropteroate => Dihydrofolate. ATP + Dihydropteroate + L-Glutamate <=> ADP + Orthophosphate + Dihydrofolate (R02237, EC 6.3.2.12, 6.3.2.17). Catalysed by dihydrofolate synthase / folylpolyglutamate synthase: folC (EZJ17_01745).
12) Dihydrofolate <=> Tetrahydrofolate. Tetrahydrofolate + NAD+ <=> Dihydrofolate + NADH + H+ (R00936, EC 1.5.1.3). Catalysed by dihydrofolate reductase: EZJ17_04125. Alternatively: Tetrahydrofolate + NADP+ <=> Dihydrofolate + NADPH + H+ (R00939, EC 1.5.1.3). Catalysed by dihydrofolate reductase: EZJ17_04125.

## Further reactions
  GTP => 2,5-Diamino-6-(5-phospho-D-ribosylamino)pyrimidin-4(3H)-one. GTP + 4 H2O <=> Formate + 2,5-Diamino-6-(5-phospho-D-ribosylamino)pyrimidin-4(3H)-one + 2 Orthophosphate (R00425, EC 3.5.4.25). Catalysed by GTP cyclohydrolase II: ribA (EZJ17_05040); 3,4-dihydroxy 2-butanone 4-phosphate synthase / GTP cyclohydrolase II: ribB (EZJ17_02700).
  7-Cyano-7-carbaguanine => 7-Aminomethyl-7-carbaguanine. 7-Aminomethyl-7-carbaguanine + 2 NADP+ <=> 7-Cyano-7-carbaguanine + 2 NADPH + 2 H+ (R07605, EC 1.7.1.13). Catalysed by 7-cyano-7-deazaguanine reductase: queF (EZJ17_05790).
  Precursor Z => Molybdopterin. Precursor Z + 2 Thiocarboxy-[sulfur-carrier protein] <=> Molybdopterin + 2 Sulfur-carrier protein (R09395, EC 2.8.1.12). Catalysed by molybdopterin synthase catalytic subunit: EZJ17_07505.
  7,8-Dihydroneopterin => 7,8-Dihydroxanthopterin. 7,8-Dihydroneopterin + Oxygen <=> 7,8-Dihydroxanthopterin + Formate + Glycolaldehyde (R11037, EC 1.13.11.81). Catalysed by 7,8-dihydroneopterin aldolase/epimerase/oxygenase: folB.
  7,8-Dihydroneopterin <=> 7,8-Dihydromonapterin (R11073, EC 5.1.99.8). Catalysed by 7,8-dihydroneopterin aldolase/epimerase/oxygenase: folB.
  Dihydrofolate <=> Folate. Dihydrofolate + NAD+ <=> Folate + NADH + H+ (R02235, EC 1.5.1.3). Catalysed by dihydrofolate reductase: EZJ17_04125.
  Folate => Tetrahydrofolate. Tetrahydrofolate + 2 NAD+ <=> Folate + 2 NADH + 2 H+ (R00937, EC 1.5.1.3). Catalysed by dihydrofolate reductase: EZJ17_04125.
  Tetrahydrofolate <=> THF-L-glutamate. ATP + Tetrahydrofolate + L-Glutamate <=> ADP + Orthophosphate + THF-L-glutamate (R00942, EC 6.3.2.17). Catalysed by dihydrofolate synthase / folylpolyglutamate synthase: folC.
  Folate => Tetrahydrofolate. Tetrahydrofolate + 2 NADP+ <=> Folate + 2 NADPH + 2 H+ (R00940, EC 1.5.1.3). Catalysed by dihydrofolate reductase: EZJ17_04125.
  Dihydrofolate <=> Folate. Dihydrofolate + NADP+ <=> Folate + NADPH + H+ (R02236, EC 1.5.1.3). Catalysed by dihydrofolate reductase: EZJ17_04125.
  7,8-Dihydrobiopterin => Tetrahydrobiopterin. Tetrahydrobiopterin + NADP+ <=> 7,8-Dihydrobiopterin + NADPH + H+ (R11765, EC 1.5.1.3). Catalysed by dihydrofolate reductase: EZJ17_04125.
  THF-polyglutamate <=> THF-polyglutamate. ATP + THF-polyglutamate(n) + L-Glutamate <=> ADP + Orthophosphate + THF-polyglutamate(n+1) (R04241, EC 6.3.2.17). Catalysed by dihydrofolate synthase / folylpolyglutamate synthase: folC.

## Modules complete in this genome
  Tetrahydrofolate biosynthesis, GTP => THF (M00126)
